# Methane metabolism - Anoxybacteroides amylolyticum
KEGG pathway aamy00680
Organism: Anoxybacteroides amylolyticum (Prokaryotes > Bacteria > Bacilli > Anoxybacteroides)
Derived from the reference map by orthology, which does not show that the pathway is active here.
Class: Metabolism > Energy metabolism

Methane is metabolized principally by methanotrophs and methanogens in the global carbon cycle. Methanotrophs consume methane as the only source of carbon, while methanogens produce methane as a metabolic byproduct. Methylotrophs, which are microorganisms that can obtain energy for growth by oxidizing one-carbon compounds, such as methanol and methane, are situated between methanotrophs and methanogens. Methanogens can obtain energy for growth by converting a limited number of substrates to methane under anaerobic conditions. Three types of methanogenic pathways are known: CO2 to methane, methanol to methane, and acetate to methane. Methanogens use 2-mercaptoethanesulfonate (CoM; coenzyme M) as the terminal methyl carrier in methanogenesis and have four enzymes for CoM biosynthesis. Coenzyme B-Coenzyme M heterodisulfide reductase (Hdr), requiring for the final reaction steps of methanogenic pathway, is divided into two types: cytoplasmic HdrABC in most methanogens and membrane-bound HdrED in Methanosarcina species. In methanotrophs and methyltrophs methane is oxidized to form formaldehyde, which is at the diverging point for further oxidation to CO2 for energy source and assimilation for biosynthesis. There are three pathways that convert formaldehyde to C2 or C3 compounds: serine pathway, ribulose monophosphate pathway, and xylulose monophosphate pathway. The first two pathways are found in prokaryotes and the third is found in yeast. As a special case of methylotrophs, various amines can be used as carbon sources in trimethylamine metabolism.

Serine biosynthesis, glycerate-3P => serine (module M00020, partly present):
(1) 3-Phospho-D-glycerate => 3-Phosphonooxypyruvate. 3-Phospho-D-glycerate + NAD+ <=> 3-Phosphonooxypyruvate + NADH + H+ (R01513, EC 1.1.1.95). Catalysed by D-3-phosphoglycerate dehydrogenase / 2-oxoglutarate reductase: serA (GFC30_2452).
(2) 3-Phosphonooxypyruvate => O-Phospho-L-serine. O-Phospho-L-serine + 2-Oxoglutarate <=> 3-Phosphonooxypyruvate + L-Glutamate (R04173, EC 2.6.1.52). Catalysed by phosphoserine aminotransferase: serC (GFC30_1023).
(3) O-Phospho-L-serine => L-Serine. Reaction R00582. No gene is listed for this step.

Formaldehyde assimilation, ribulose monophosphate pathway (module M00345, partly present):
(1) D-Ribulose 5-phosphate + Formaldehyde => D-arabino-Hex-3-ulose 6-phosphate. Reaction R05338. No gene is listed for this step.
(2) D-arabino-Hex-3-ulose 6-phosphate => D-Fructose 6-phosphate. Reaction R05339. No gene is listed for this step.
(3) D-Fructose 6-phosphate => D-Fructose 1,6-bisphosphate. ATP + D-Fructose 6-phosphate <=> ADP + D-Fructose 1,6-bisphosphate (R00756, EC 2.7.1.11). Catalysed by 6-phosphofructokinase 1: pfkA (GFC30_3053).
(4) D-Fructose 1,6-bisphosphate <=> D-Glyceraldehyde 3-phosphate. D-Fructose 1,6-bisphosphate <=> Glycerone phosphate + D-Glyceraldehyde 3-phosphate (R01068, EC 4.1.2.13). Catalysed by fructose-bisphosphate aldolase, class II: fba (GFC30_341).

Further reactions:
- Glycine => L-Serine. 5,10-Methylenetetrahydrofolate + Glycine + H2O <=> Tetrahydrofolate + L-Serine (R00945, EC 2.1.2.1). Catalysed by glycine hydroxymethyltransferase: GFC30_363.
- 2-Phospho-D-glycerate <=> Phosphoenolpyruvate. 2-Phospho-D-glycerate <=> Phosphoenolpyruvate + H2O (R00658, EC 4.2.1.11). Catalysed by enolase 1/2/3: eno (GFC30_584).
- Oxaloacetate => (S)-Malate. (S)-Malate + NAD+ <=> Oxaloacetate + NADH + H+ (R00342, EC 1.1.1.37). Catalysed by malate dehydrogenase: mdh (GFC30_3046).
- Acetate <=> Acetyl phosphate. ATP + Acetate <=> ADP + Acetyl phosphate (R00315, EC 2.7.2.1). Catalysed by acetate kinase: ackA (GFC30_3077).
- Acetyl phosphate <=> Acetyl-CoA. Acetyl-CoA + Orthophosphate <=> CoA + Acetyl phosphate (R00230, EC 2.3.1.8). Catalysed by phosphate acetyltransferase: pta (GFC30_305).
- Acetate <=> Acetyl-CoA. ATP + Acetate + CoA <=> AMP + Diphosphate + Acetyl-CoA (R00235, EC 6.2.1.1). Catalysed by acetyl-CoA synthetase: GFC30_3085, GFC30_3096.
- (2R)-O-Phospho-3-sulfolactate => (2R)-3-Sulfolactate. (2R)-O-Phospho-3-sulfolactate + H2O <=> (2R)-3-Sulfolactate + Orthophosphate (R05789, EC 3.1.3.71). Catalysed by 2-phosphosulfolactate phosphatase: GFC30_1312.
- (2R)-3-Sulfolactate => 3-Sulfopyruvate. (2R)-3-Sulfolactate + NAD+ <=> 3-Sulfopyruvate + NADH + H+ (R07136, EC 1.1.1.37). Catalysed by malate dehydrogenase: mdh.
- D-Fructose 1,6-bisphosphate => D-Fructose 6-phosphate. D-Fructose 1,6-bisphosphate + H2O <=> D-Fructose 6-phosphate + Orthophosphate (R00762, EC 3.1.3.11). Catalysed by fructose-1,6-bisphosphatase II: glpX (GFC30_344).
- L-Serine => 5,10-Methylenetetrahydromethanopterin. L-Serine + 5,6,7,8-Tetrahydromethanopterin <=> 5,10-Methylenetetrahydromethanopterin + Glycine + H2O (R09099, EC 2.1.2.1). Catalysed by glycine hydroxymethyltransferase: GFC30_363.
- 2-Phospho-D-glycerate <=> 3-Phospho-D-glycerate (R01518, EC 5.4.2.12). Catalysed by 2,3-bisphosphoglycerate-independent phosphoglycerate mutase: gpmI (GFC30_583).

Compounds on the reference map, across all species:
CO2; Pyruvate; Acetyl-CoA; Acetate; Oxaloacetate; Glycine; Glyoxylate; Formate; L-Serine; Formaldehyde; Phosphoenolpyruvate; L-Tyrosine; D-Fructose 6-phosphate; Tetrahydrofolate; Glycerone phosphate; D-Glyceraldehyde 3-phosphate; Methanol; 5,10-Methylenetetrahydrofolate; (S)-Malate; Hydroxypyruvate; Glycerone; 3-Phospho-D-glycerate; D-Ribulose 5-phosphate; Methylamine; Acetyl phosphate; D-Xylulose 5-phosphate; CO; D-Glycerate; 2-Oxoadipate; D-Fructose 1,6-bisphosphate; Tyramine; Dimethylamine; Trimethylamine; Sulfoacetaldehyde; 2-Phospho-D-glycerate; Methanofuran; Coenzyme F420; Formylmethanofuran; O-Phospho-L-serine; S-Formylglutathione; N-Methyl-L-glutamate; Reduced coenzyme F420; Trimethylamine N-oxide; 5,6,7,8-Tetrahydromethanopterin; 5-Formyl-5,6,7,8-tetrahydromethanopterin; Methane; 3-Phosphonooxypyruvate; Coenzyme M; 2-(Methylthio)ethanesulfonate; 5,10-Methenyltetrahydromethanopterin; L-Malyl-CoA; 5,10-Methylenetetrahydromethanopterin; 5-Methyl-5,6,7,8-tetrahydromethanopterin; Coenzyme B; 5-Amino-6-(1-D-ribitylamino)uracil; Coenzyme M 7-mercaptoheptanoylthreonine-phosphate heterodisulfide; 3-Sulfopyruvate; D-arabino-Hex-3-ulose 6-phosphate; (2R)-O-Phospho-3-sulfolactate; (2R)-3-Sulfolactate; S-(Hydroxymethyl)glutathione; (R)-(Homo)2-citrate; 2-Oxopimelate; 2-Oxosuberate; 7-Oxoheptanoic acid; 7-Mercaptoheptanoic acid; 7-Mercaptoheptanoylthreonine; (-)-threo-Iso(homo)2-citrate; (R)-(Homo)3-citrate; (-)-threo-Iso(homo)3-citrate; 5-Methyl-H4SPT; Tetrahydrosarcinapterin; Coenzyme F420-3; Coenzyme F420-1; Coenzyme F420-0; 7,8-Didemethyl-8-hydroxy-5-deazariboflavin; (2S)-Lactyl-2-diphospho-5'-guanosine; (2S)-2-Phospholactate; cis-(Homo)2-aconitate; cis-(Homo)3-aconitate; gamma-Glutamyltyramine; (5-Formylfuran-3-yl)methyl phosphate; [5-(Aminomethyl)furan-3-yl]methyl phosphate; [5-(Aminomethyl)furan-3-yl]methyl diphosphate; (4-{4-[2-(gamma-L-Glutamylamino)ethyl]phenoxymethyl}furan-2-yl)methanamine; 5-Amino-5-(4-hydroxybenzyl)-6-(D-ribitylimino)-5,6-dihydrouracil; Dehydro coenzyme F420-0; Enolpyruvoyl-2-diphospho-5'-guanosine

Related pathways:
- Glycolysis / Gluconeogenesis; Pentose phosphate pathway; Glycine, serine and threonine metabolism; Lysine biosynthesis; Glyoxylate and dicarboxylate metabolism; Other carbon fixation pathways; Riboflavin metabolism; Folate biosynthesis; Nitrogen metabolism; Sulfur metabolism
